A KEGG organism pathway
Organism: Garra rufa (doctor fish) (Eukaryotes > Animals > Fishes > Cypriniformes)
Derived from the reference map by orthology, which does not show that the pathway is active here.

Reaction sequence 1
Step 1: D-Mannose => D-Mannose 6-phosphate. ATP + D-Mannose <=> ADP + D-Mannose 6-phosphate (R01326, EC 2.7.1.1). Catalysed by hexokinase: hk1 (141325369), hkdc1 (141325370), hk2 (141335242).
Step 2: D-Mannose 6-phosphate <=> D-Mannose 1-phosphate (R01818, EC 5.4.2.8). Catalysed by phosphomannomutase: 141331389, pmm2 (141336378).
Step 3: D-Mannose 1-phosphate => GDP-mannose. GTP + D-Mannose 1-phosphate <=> Diphosphate + GDP-mannose (R00885, EC 2.7.7.13). Catalysed by mannose-1-phosphate guanylyltransferase: gmppb (141305409), 141305410, gmppaa (141340899), gmppab (141347189).

Reaction sequence 2
Step 1: GDP-mannose => GDP-4-dehydro-6-deoxy-D-mannose. GDP-mannose <=> GDP-4-dehydro-6-deoxy-D-mannose + H2O (R00888, EC 4.2.1.47). Catalysed by GDPmannose 4,6-dehydratase: gmds (141283372).
Step 2: GDP-4-dehydro-6-deoxy-D-mannose => GDP-L-fucose. GDP-L-fucose + NADP+ <=> GDP-4-dehydro-6-deoxy-D-mannose + NADPH + H+ (R05692, EC 1.1.1.271). Catalysed by GDP-L-fucose synthase: 141283236, gfus.1 (141348813).

Further reactions
  D-Fructose => D-Fructose 6-phosphate. ATP + D-Fructose <=> ADP + D-Fructose 6-phosphate (R00760, EC 2.7.1.1). Catalysed by hexokinase: hk1, hkdc1, hk2.
  D-Fructose 6-phosphate => D-Fructose 1,6-bisphosphate. ATP + D-Fructose 6-phosphate <=> ADP + D-Fructose 1,6-bisphosphate (R00756, EC 2.7.1.11). Catalysed by 6-phosphofructokinase 1: pfkma (141290501), pfkpa (141300906), pfkla (141340284), pfkpb (141344329), pfkmb (141346341).
  D-Fructose 1,6-bisphosphate => D-Fructose 6-phosphate. D-Fructose 1,6-bisphosphate + H2O <=> D-Fructose 6-phosphate + Orthophosphate (R00762, EC 3.1.3.11). Catalysed by fructose-1,6-bisphosphatase I: fbp1a (141335002), fbp2 (141335015), fbp1b (141335206).
  D-Fructose 1,6-bisphosphate <=> D-Glyceraldehyde 3-phosphate. D-Fructose 1,6-bisphosphate <=> Glycerone phosphate + D-Glyceraldehyde 3-phosphate (R01068, EC 4.1.2.13). Catalysed by fructose-bisphosphate aldolase, class I: aldoca (141284687), 141287978, aldob (141288210), aldocb (141292163), aldoab (141297630), aldoaa (141333937).
  D-Glyceraldehyde 3-phosphate <=> Glycerone phosphate (R01015, EC 5.3.1.1). Catalysed by triosephosphate isomerase (TIM): tpi1a (141289781), tpi1b (141342148).
  beta-D-Fructose 2,6-bisphosphate => D-Fructose 6-phosphate. beta-D-Fructose 2,6-bisphosphate + H2O <=> D-Fructose 6-phosphate + Orthophosphate (R00763, EC 3.1.3.46). Catalysed by 6-phosphofructo-2-kinase / fructose-2,6-biphosphatase 3: pfkfb3 (141333785); fructose-2,6-bisphosphatase: tigara (141301672), tigarb (141333542); 6-phosphofructo-2-kinase / fructose-2,6-biphosphatase 1: 141290495; 6-phosphofructo-2-kinase / fructose-2,6-biphosphatase 2: pfkfb2a (141290455), pfkfb2b (141293234); 6-phosphofructo-2-kinase / fructose-2,6-biphosphatase 4: pfkfb4a (141293380), pfkfb4b (141346620).
  D-Fructose => D-Fructose 1-phosphate. ATP + D-Fructose <=> ADP + D-Fructose 1-phosphate (R00866, EC 2.7.1.3). Catalysed by ketohexokinase: khk (141295911).
  D-Fructose 1-phosphate <=> Glycerone phosphate + D-Glyceraldehyde (R02568, EC 4.1.2.13). Catalysed by fructose-bisphosphate aldolase, class I: aldoca, 141287978, aldob, aldocb, aldoab, aldoaa.
  D-Glyceraldehyde => D-Glyceraldehyde 3-phosphate. ATP + D-Glyceraldehyde <=> ADP + D-Glyceraldehyde 3-phosphate (R01059, EC 2.7.1.28). Catalysed by triose/dihydroxyacetone kinase / FAD-AMP lyase (cyclizing): tkfc (141331330).
  beta-D-Fructose 2,6-bisphosphate => beta-D-Fructose 6-phosphate. beta-D-Fructose 2,6-bisphosphate + H2O <=> beta-D-Fructose 6-phosphate + Orthophosphate (R02731, EC 3.1.3.46). Catalysed by 6-phosphofructo-2-kinase / fructose-2,6-biphosphatase 3: pfkfb3; fructose-2,6-bisphosphatase: tigara, tigarb.
  D-Sorbitol <=> D-Fructose. D-Sorbitol + NAD+ <=> D-Fructose + NADH + H+ (R00875, EC 1.1.1.14). Catalysed by L-iditol 2-dehydrogenase: sord (141331209).
  D-Sorbitol <=> alpha-D-Glucose. D-Sorbitol + NADP+ <=> alpha-D-Glucose + NADPH + H+ (R01787, EC 1.1.1.21). Catalysed by aldehyde reductase: akr1b1.2 (141333673).
  L-Fucose 1-phosphate <=> GDP-L-fucose. GTP + L-Fucose 1-phosphate <=> Diphosphate + GDP-L-fucose (R01951, EC 2.7.7.30). Catalysed by fucose-1-phosphate guanylyltransferase: fpgt (141286775).
  L-Fuconate => 2-Dehydro-3-deoxy-L-fuconate. L-Fuconate <=> 2-Dehydro-3-deoxy-L-fuconate + H2O (R03688, EC 4.2.1.68). Catalysed by L-fuconate dehydratase: enosf1 (141330909).
  alpha-L-Fucopyranose <=> beta-L-Fucopyranose (R10764, EC 5.1.3.29). Catalysed by L-fucose mutarotase: fuom (141325342).

The pathway described above: Fructose and mannose metabolism - Garra rufa (doctor fish)
KEGG pathway grf00051
Class: Metabolism > Carbohydrate metabolism

Modules complete in this genome
  GDP-L-Fuc biosynthesis, GDP-Man => GDP-L-Fuc (M01016)
  GDP-Man biosynthesis, Man => GDP-Man (M01015)
  GDP-Man biosynthesis, Fru-6P => GDP-Man (M01000)
